Pathway: RNA polymerase - Superficieibacter sp. HKU1
KEGG pathway supe03020
Organism: Superficieibacter sp. HKU1 (Prokaryotes > Bacteria > Enterobacteria > Superficieibacter)
Projected from a reference pathway through KEGG orthologs, so not all of it need apply to this organism.
Class: Genetic Information Processing > Transcription

Genes:
* rpoB (P0H77_21565): DNA-directed RNA polymerase subunit beta [K03043; EC 2.7.7.6]
* rpoC (P0H77_21560): DNA-directed RNA polymerase subunit beta' [K03046; EC 2.7.7.6]
* rpoA (P0H77_02525): DNA-directed RNA polymerase subunit alpha [K03040; EC 2.7.7.6]
* rpoZ (P0H77_00735): DNA-directed RNA polymerase subunit omega [K03060; EC 2.7.7.6]
